Organism: Marchantia polymorpha
Source: MapMan bin assignment (PLAZA 5.0)

Genes assigned to this bin (1):
- Mapoly0100s0060

MapMan bin: Coenzyme metabolism > iron-sulfur cluster assembly machinery > plastidial SUF system > transfer phase > scaffold protein (HCF101)
Identifier: 7.11.1.2.3
Parent bin: Coenzyme metabolism > iron-sulfur cluster assembly machinery > plastidial SUF system > transfer phase
